A KEGG organism pathway
Organism: Mycobacterium ostraviense (Prokaryotes > Bacteria > Actinomycetota > Mycobacterium)
Derived from the reference map by orthology, which does not show that the pathway is active here.
Only part of this genome's gene assignments is listed here.

Reaction sequence 1 (genes listed for only part of it)
1) D-Fructose 6-phosphate => D-Glucosamine 6-phosphate. L-Glutamine + D-Fructose 6-phosphate <=> L-Glutamate + D-Glucosamine 6-phosphate (R00768, EC 2.6.1.16). Catalysed by glutamine---fructose-6-phosphate transaminase (isomerizing): glmS (LTS72_20075).
2) D-Glucosamine 6-phosphate <=> alpha-D-Glucosamine 1-phosphate. alpha-D-Glucosamine 1-phosphate <=> D-Glucosamine 6-phosphate (R02060, EC 5.4.2.10). Catalysed by phosphoglucosamine mutase: glmM (LTS72_20100).
3) alpha-D-Glucosamine 1-phosphate => N-Acetyl-alpha-D-glucosamine 1-phosphate. Acetyl-CoA + alpha-D-Glucosamine 1-phosphate <=> CoA + N-Acetyl-alpha-D-glucosamine 1-phosphate (R05332, EC 2.3.1.157). Catalysed by bifunctional UDP-N-acetylglucosamine pyrophosphorylase / glucosamine-1-phosphate N-acetyltransferase: glmU (LTS72_02910).
4) N-Acetyl-alpha-D-glucosamine 1-phosphate => UDP-N-acetyl-alpha-D-glucosamine. UTP + N-Acetyl-alpha-D-glucosamine 1-phosphate <=> Diphosphate + UDP-N-acetyl-alpha-D-glucosamine (R00416, EC 2.7.7.23). Catalysed by bifunctional UDP-N-acetylglucosamine pyrophosphorylase / glucosamine-1-phosphate N-acetyltransferase: glmU.
5) UDP-N-acetyl-alpha-D-glucosamine => UDP-N-acetyl-3-(1-carboxyvinyl)-D-glucosamine. Phosphoenolpyruvate + UDP-N-acetyl-alpha-D-glucosamine <=> UDP-N-acetyl-3-(1-carboxyvinyl)-D-glucosamine + Orthophosphate (R00660, EC 2.5.1.7). Catalysed by UDP-N-acetylglucosamine 1-carboxyvinyltransferase: murA (LTS72_04905).
6) UDP-N-acetyl-3-(1-carboxyvinyl)-D-glucosamine => UDP-N-acetylmuramate. Reaction R03191 or R03192.

Reaction sequence 2 (genes listed for only part of it)
1) alpha-D-Glucose => alpha-D-Glucose 6-phosphate. ATP + alpha-D-Glucose <=> ADP + alpha-D-Glucose 6-phosphate (R01786, EC 2.7.1.2). Catalysed by glucokinase: LTS72_20715.
2) alpha-D-Glucose 6-phosphate <=> D-Glucose 1-phosphate. D-Glucose 1-phosphate <=> alpha-D-Glucose 6-phosphate (R00959, EC 5.4.2.2). Catalysed by phosphoglucomutase: pgm (LTS72_17500).
3) D-Glucose 1-phosphate <=> UDP-glucose. Reaction R00289.

Reaction sequence 3
1) alpha-D-Galactose => alpha-D-Galactose 1-phosphate. ATP + alpha-D-Galactose <=> ADP + alpha-D-Galactose 1-phosphate (R01092, EC 2.7.1.6). Catalysed by galactokinase: LTS72_21310.
2) alpha-D-Galactose 1-phosphate <=> UDP-alpha-D-galactose. UDP-glucose + alpha-D-Galactose 1-phosphate <=> D-Glucose 1-phosphate + UDP-alpha-D-galactose (R00955, EC 2.7.7.12). Catalysed by UDPglucose--hexose-1-phosphate uridylyltransferase: galT (LTS72_21315).

Reaction sequence 4
1) UDP-glucose <=> UDP-alpha-D-galactose (R00291, EC 5.1.3.2). Catalysed by UDP-glucose 4-epimerase: LTS72_21835, LTS72_27480.
2) UDP-alpha-D-galactose <=> UDP-alpha-D-galactofuranose (R00505, EC 5.4.99.9). Catalysed by UDP-galactopyranose mutase: glf (LTS72_25775).

Further reactions
* D-Fructose 6-phosphate <=> D-Mannose 6-phosphate. D-Mannose 6-phosphate <=> D-Fructose 6-phosphate (R00772, EC 5.3.1.8). Catalysed by mannose-6-phosphate isomerase: manA (LTS72_18935).
* N-Acetyl-D-glucosamine 6-phosphate => D-Glucosamine 6-phosphate. N-Acetyl-D-glucosamine 6-phosphate + H2O <=> D-Glucosamine 6-phosphate + Acetate (R02059, EC 3.5.1.25). Catalysed by N-acetylglucosamine-6-phosphate deacetylase: nagA (LTS72_19595).
* alpha-D-Glucose 6-phosphate <=> beta-D-Fructose 6-phosphate (R02740, EC 5.3.1.9). Catalysed by glucose-6-phosphate isomerase: pgi (LTS72_02390).
* alpha-D-Glucose 6-phosphate <=> D-Fructose 6-phosphate (R13199, EC 5.3.1.9). Catalysed by glucose-6-phosphate isomerase: pgi.
* D-Glucose 1-phosphate <=> ADP-glucose. ATP + D-Glucose 1-phosphate <=> Diphosphate + ADP-glucose (R00948, EC 2.7.7.27). Catalysed by glucose-1-phosphate adenylyltransferase: glgC (LTS72_04195).
* D-Glucose 1-phosphate <=> CDP-glucose. CTP + D-Glucose 1-phosphate <=> Diphosphate + CDP-glucose (R00956, EC 2.7.7.33). Catalysed by glucose-1-phosphate cytidylyltransferase: rfbF (LTS72_12715).
* D-Glucose 1-phosphate => dTDP-glucose. dTTP + D-Glucose 1-phosphate <=> Diphosphate + dTDP-glucose (R02328, EC 2.7.7.24). Catalysed by glucose-1-phosphate thymidylyltransferase: rfbA (LTS72_22860).
* UDP-L-arabinose <=> UDP-L-arabinofuranose (R09009, EC 5.4.99.9). Catalysed by UDP-galactopyranose mutase: glf.

This pathway is Amino sugar and nucleotide sugar metabolism - Mycobacterium ostraviense.
KEGG pathway mot00520
Class: Metabolism > Glycan biosynthesis and metabolism

Modules complete in this genome
* UDP-Glc biosynthesis, Glc => UDP-Glc (M00549)
* UDP-Gal biosynthesis, Gal => UDP-Gal (M00554)
* UDP-GlcNAc biosynthesis, prokaryotes, Fru-6P => UDP-GlcNAc (M00909)
* UDP-MurNAc biosynthesis, Fru-6P => UDP-MurNAc (M00995)
* UDP-Galf biosynthesis, UDP-Glc => UDP-Galf (M01004)
* GDP-Man biosynthesis, Fru-6P => GDP-Man (M01000)
